tetrahydrofolate biosynthesis II

Organism: Brassica rapa ssp. Pekinensis
Source: ChinesecabbageCyc enzyme list, placed on PMN pathways by enzyme name (computationally predicted pathway/genome database)

Identifier: PWY-3742
Pathway class: Folate Biosynthesis
Evidence in the reference record: computational

Summary (from the reference record of this pathway):
General information: Tetrahydrofolate (vitamin B9) and its derivatives, commonly termed folates, are vital cofactors for enzymes mediating one-carbon-transfer reactions [PMID 9190084] [PMID 10785666]. Folates are involved in a wide range of key metabolic functions including the biosynthesis of methionine, purines, thymidylate and panthotenate. In plants folates are also involved in photorespiration, amino acid metabolism and chloroplastic protein biosynthesis [PMID 11960743] [PMID 12644692]. The fluxes through C1 pathways mediated by folates are especially high for methylated compounds such as the secondary metabolites lignin, alkaloids and betaines and for primary metabolites such as choline, pectine and chlorophyll [PMID 11337394]. Although the biosynthetic steps in microbial folate biosynthesis essentially mirror the plant variant several differences are noteworthy. In contrast to the bacteria pathway (superpathway of tetrahydrofolate biosynthesis and salvage) which predominantly takes place in the cytosol, the plant variant of tetrahydrofolate biosynthesis is split between three subcellular compartments [PMID 11960743]. Several plant enzymes involved in the tetrahydrofolate biosynthesis differ from their microbial counterparts with regard to functionality, regulation and composition [PMID 9190084] [PMID 14745019] [PMID 15500462]. Plants prefer the polyglutamylated forms of folates (compare folate polyglutamylation, folate polyglutamylation II) since the turnover rate of those compounds is markedly increased [PMID 9190084] and meets the high demands for folates as observed in plants [PMID 11960743]. In addition the conjugated forms of folate facilitate the retention of the vitamin within the cell and its subcellular compartments [PMID 1916088]. Bacteria, fungi, and plants synthesize folates de novo, but humans are unable to synthesize folate and need a dietary supply. Lack of folate is the most serious vitamin deficiency decease for humans and results in reduced DNA synthesis and cell division rate. Folates are, to a varying degree, all unstable, due to the oxidative cleavage into pteridine and pPABA glutamate moieties which is additionally promoted by light. The high demand for folate in fundamental metabolic processes and their chemical susceptibility to oxygen and light may be part of the difficulties to prevent folate deficiency even in highly developed countries and has aroused intensive research to genetically engineer the folate biosynthetic pathway. Special information: Folates are tripartite molecules and are made up of pterin, p-aminobenzoate (pABA) and glutamate moieties. In plants the pterin moiety is formed from GTP in the cytosol, which couples to pABA (synthesized in plastids) in mitochondria followed by subsequent glutamylation and reduction steps which may take place in cytosol, mitochondria and plastids [PMID 11960743] [PMID 11752472]. The one-carbon units are either attached to the N-5 of the pterin moiety, to the N-10 of the pAPA moiety or are brigded in between those two (e.g. 5,10-methenyl or methylene-THF). Increased efforts in research to unravel the plant folate biosynthesis have recently resulted in the cloning of the missing plant enzymes - aminodeoxychorismate synthase (ADCS) [PMID 14745019], aminodeoxychorismate lyase (ADC lyase) [PMID 15500462] and dihydroneopterin aldolase (DHN aldolase) [PMID 15107504] [PMID 15165863]completing the enzymatic steps in folate biosynthesis. In the pABA branch a reaction unique to plants has been identified, which reversibly converts pABA to its glucose ester by a cytosolic glucosyltransferase. It has been shown that most of the pAPA in plants exists as glucose ester. Although the physiological function of this reaction remains to be elucidated the glucose ester was proposed to be involved in storage and transportation processes of pAPA [PMID 12668665]. The complete set of folate enzymes is only present in mitochondria. However, the recent discovery that folylpolyglutamate synthases are present in cytosol, mitochondria and plastids with each of them encoded by a different gene in Arabidopsis thaliana [PMID 11752472] points to the fact that at least parts of the pathway can be carried out independently in those compartments. Interestingly, the enzyme hydrolyzing the polyglutamylated folates (γ-glutamyl hydrolase) has been found to be an extracellular enzyme in plants [PMID 8912628]. Consequently, the transport and exact conversion of folates and their derivatives within the different cell compartments and their regulation pattern remains to be clarified before successfully attempting the endeavor to genetically engineer this pathway.

Reaction steps:
1. GTP + H2O => H+ + formate + 7,8-dihydroneopterin 3'-triphosphate (EC 3.5.4.16; GTP-CYCLOHYDRO-I-RXN)
   enzyme: GTP cyclohydrolase I, encoded by BRAA05G039480.3.5C, BRAA01G042790.3.5C, BRAA02G041430.3.5C
2. 7,8-dihydroneopterin 3'-triphosphate + H2O => H+ + 7,8-dihydroneopterin 3'-phosphate + diphosphate (EC 3.6.1.67; H2NEOPTERINP3PYROPHOSPHOHYDRO-RXN)
   enzyme: dihydroneopterin triphosphate diphosphatase, encoded by BRAA02G019240.3.5C
3. 7,8-dihydroneopterin 3'-phosphate + H2O => D-erythro-7,8-dihydroneopterin + phosphate (EC 3.6.1; DIHYDRONEOPTERIN-MONO-P-DEPHOS-RXN)
   no enzyme is linked to this step in the database
4. D-erythro-7,8-dihydroneopterin => glycolaldehyde + 6-(hydroxymethyl)-7,8-dihydropterin (EC 4.1.2.25; H2NEOPTERINALDOL-RXN)
   enzyme: dihydroneopterin aldolase, encoded by BRAA05G036220.3.5C, BRAA05G036230.3.5C, BRAA01G040550.3.5C
5. 6-(hydroxymethyl)-7,8-dihydropterin + ATP => H+ + (7,8-dihydropterin-6-yl)methyl diphosphate + AMP (EC 2.7.6.3; H2PTERIDINEPYROPHOSPHOKIN-RXN)
   enzyme: 2-amino-4-hydroxy-6-hydroxymethyldihydropteridine diphosphokinase, encoded by BRAA01G007690.3.5C, BRAA07G016920.3.5C
6. chorismate + L-glutamine => 4-amino-4-deoxychorismate + L-glutamate (EC 2.6.1.85; PABASYN-RXN)
   enzyme: 4-amino-4-deoxychorismate synthase, encoded by BRAA04G021850.3.5C, BRAA07G019860.3.5C
7. 4-amino-4-deoxychorismate => H+ + 4-aminobenzoate + pyruvate (EC 4.1.3.38; ADCLY-RXN)
   enzyme: aminodeoxychorismate lyase, encoded by BRAA09G047710.3.5C
8. (7,8-dihydropterin-6-yl)methyl diphosphate + 4-aminobenzoate => 7,8-dihydropteroate + diphosphate (EC 2.5.1.15; H2PTEROATESYNTH-RXN)
   enzyme: dihydropteroate synthase, encoded by BRAA01G007690.3.5C, BRAA07G016920.3.5C
   follows step 5
9. L-glutamate + 7,8-dihydropteroate + ATP => H+ + 7,8-dihydrofolate monoglutamate + phosphate + ADP (EC 6.3.2.12; DIHYDROFOLATESYNTH-RXN)
   enzyme: dihydrofolate synthetase, encoded by BRAA03G042390.3.5C, BRAA06G043390.3.5C
10. a 7,8-dihydrofolate + NADPH + H+ => a tetrahydrofolate + NADP+ (EC 1.5.1.3; DIHYDROFOLATEREDUCT-RXN)
   enzyme: dihydrofolate reductase, encoded by BRAA03G026060.3.5C, BRAA03G043560.3.5C, BRAA03G059970.3.5C, BRAA01G003710.3.5C, BRAA01G015210.3.5C, BRAA08G020800.3.5C
11. a tetrahydrofolate + L-glutamate + ATP => a tetrahydrofolate + ADP + phosphate (EC 6.3.2.17; FOLYLPOLYGLUTAMATESYNTH-RXN)
   enzyme: folylpoly-alpha-glutamate synthetase, encoded by BRAA09G048320.3.5C, BRAA10G028800.3.5C, BRAA01G009330.3.5C, BRAA01G041690.3.5C, BRAA02G001890.3.5C, BRAA03G002350.3.5C
12. 5,6,7,8-tetrahydrofolate + L-glutamate + ATP => 2 H+ + THF-L-glutamate + ADP + phosphate (EC 6.3.2.17; RXN-6102)
   no enzyme is linked to this step in the database
   follows step 10
13. UDP-α-D-glucose + 4-aminobenzoate => p-aminobenzoate-β-D-glucopyranosyl ester + UDP (RXN-6142)
   no enzyme is linked to this step in the database
   follows step 7
14. a 5,10-methenyltetrahydrofolate + H2O <=> an N10-formyltetrahydrofolate + H+ (EC 3.5.4.9; METHENYLTHFCYCLOHYDRO-RXN)
   enzyme: methenyltetrahydrofolate cyclohydrolase, encoded by BRAA03G020280.3.5C, BRAA03G029230.3.5C, BRAA03G035720.3.5C, BRAA04G000930.3.5C, BRAA04G028460.3.5C, BRAA05G035690.3.5C, BRAA06G015950.3.5C, BRAA09G000470.3.5C
15. an N10-formyltetrahydrofolate + ADP + phosphate <=> a tetrahydrofolate + ATP + formate (EC 6.3.4.3; FORMATETHFLIG-RXN)
   enzyme: formate:tetrahydropteroylpolyglutamate ligase, encoded by BRAA05G019480.3.5C, BRAA06G003300.3.5C

Genes (36): BRAA05G039480.3.5C, BRAA01G042790.3.5C, BRAA02G041430.3.5C, BRAA02G019240.3.5C, BRAA05G036220.3.5C, BRAA05G036230.3.5C, BRAA01G040550.3.5C, BRAA01G007690.3.5C, BRAA07G016920.3.5C, BRAA04G021850.3.5C, BRAA07G019860.3.5C, BRAA09G047710.3.5C, BRAA03G042390.3.5C, BRAA06G043390.3.5C, BRAA03G026060.3.5C, BRAA03G043560.3.5C, BRAA03G059970.3.5C, BRAA01G003710.3.5C, BRAA01G015210.3.5C, BRAA08G020800.3.5C, BRAA09G048320.3.5C, BRAA10G028800.3.5C, BRAA01G009330.3.5C, BRAA01G041690.3.5C, BRAA02G001890.3.5C, BRAA03G002350.3.5C, BRAA03G020280.3.5C, BRAA03G029230.3.5C, BRAA03G035720.3.5C, BRAA04G000930.3.5C, BRAA04G028460.3.5C, BRAA05G035690.3.5C, BRAA06G015950.3.5C, BRAA09G000470.3.5C, BRAA05G019480.3.5C, BRAA06G003300.3.5C
